A KEGG organism pathway
Organism: Candidatus Lokiarchaeum sp. GC14_75 (Prokaryotes > Archaea > Promethearchaeota > Lokiarchaeum)
Derived from the reference map by orthology, which does not show that the pathway is active here.

Interactions and regulation (reference wiring, genes placed by orthology):
* Tungstate is linked to wtpB (relation type not given).
* Maltose/Maltodextrin is linked to malK (relation type not given).
* Galactose oligosaccharide/Cyclomaltodextrin/Maltodextrin is linked to malK (relation type not given).
* L-Valine/L-Leucine/L-Isoleucine is linked to livF_1/livF_2 (relation type not given).
* Melibiose/Raffinose/Isomaltotriose is linked to malK (relation type not given).
* Mannitol/D-Sorbitol is linked to malK (relation type not given).
* Sucrose/Maltose/alpha,alpha-Trehalose is linked to malK (relation type not given).
* Cellobiose is linked to malK (relation type not given).
* alpha-1,5-L-Arabinobiose/alpha-1,5-L-Arabinotriose/alpha-1,5-L-Arabinotetraose is linked to malK (relation type not given).
* Chitobiose is linked to malK (relation type not given).
* D-Glucose/D-Mannose is linked to the complex of malK + ycjP + lacF (relation type not given).
* Biotin is linked to the complex of ecfT + ykoD + ecfA2 (relation type not given).

Genes:
* livF_1 (Lokiarch_34770): branched-chain amino acid transport system ATP-binding protein [K01996]
* livF_2 (Lokiarch_39740): branched-chain amino acid transport system ATP-binding protein [K01996]
* wtpB (Lokiarch_15240): tungstate transport system permease protein [K05773]
* malK (Lokiarch_02760): multiple sugar transport system ATP-binding protein [K10112; EC 7.5.2.-]
* ecfT (Lokiarch_20580): energy-coupling factor transport system permease protein [K16785]
* ykoD (Lokiarch_20560): energy-coupling factor transport system ATP-binding protein [K16786; EC 7.-.-.-]
* ecfA2 (Lokiarch_20570): energy-coupling factor transport system ATP-binding protein [K16787; EC 7.-.-.-]
* lacF (Lokiarch_02780): glucose/mannose transport system permease protein [K17316]
* ycjP (Lokiarch_02770): glucose/mannose transport system permease protein [K17317]

This pathway is ABC transporters - Candidatus Lokiarchaeum sp. GC14_75.
KEGG pathway loki02010
Class: Environmental Information Processing > Membrane transport

The ATP-binding cassette (ABC) transporters form one of the largest known protein families, and are widespread in bacteria, archaea, and eukaryotes. They couple ATP hydrolysis to active transport of a wide variety of substrates such as ions, sugars, lipids, sterols, peptides, proteins, and drugs. The structure of a prokaryotic ABC transporter usually consists of three components; typically two integral membrane proteins each having six transmembrane segments, two peripheral proteins that bind and hydrolyze ATP, and a periplasmic (or lipoprotein) substrate-binding protein. Many of the genes for the three components form operons as in fact observed in many bacterial and archaeal genomes. On the other hand, in a typical eukaryotic ABC transporter, the membrane spanning protein and the ATP-binding protein are fused, forming a multi-domain protein with the membrane-spanning domain (MSD) and the nucleotide-binding domain (NBD).
